Organism: Caulobacter zeae. Proteins placed by automatic annotation (unreviewed entries).

Sub-pathway: glutaryl-CoA from L-lysine
Step 6 of 6: dihydrolipoyllysine-residue succinyltransferase (EC 2.3.1.61). Genes: SGCZBJ_05260 (A0A2N5DNZ4)
  N(6)-[(R)-dihydrolipoyl]-L-lysyl-[protein] + succinyl-CoA = N(6)-[(R)-S(8)-succinyldihydrolipoyl]-L-lysyl-[protein] + CoA [RHEA:15213]

Pathway: L-lysine degradation via saccharopine pathway (amino-acid degradation) in Caulobacter zeae.
